Organism: Corallincola holothuriorum. Proteins placed by automatic annotation (unreviewed entries).

Sub-pathway: isopentenyl diphosphate from 1-deoxy-D-xylulose 5-phosphate
Step 1 of 6: 1-deoxy-D-xylulose-5-phosphate reductoisomerase (EC 1.1.1.267). Genes: dxr (DU002_13910, A0A368NE60)
  2-C-methyl-D-erythritol 4-phosphate + NADP(+) = 1-deoxy-D-xylulose 5-phosphate + NADPH + H(+) [RHEA:13717]
Step 2 of 6: 2-C-methyl-D-erythritol 4-phosphate cytidylyltransferase (EC 2.7.7.60). Genes: ispD (DU002_05215, A0A368NRI5)
  2-C-methyl-D-erythritol 4-phosphate + CTP + H(+) = 4-CDP-2-C-methyl-D-erythritol + diphosphate [RHEA:13429]
Step 3 of 6: 4-(cytidine 5'-diphospho)-2-C-methyl-D-erythritol kinase (EC 2.7.1.148). Genes: ispE (DU002_13720, A0A368NGJ7)
  4-CDP-2-C-methyl-D-erythritol + ATP = 4-CDP-2-C-methyl-D-erythritol 2-phosphate + ADP + H(+) [RHEA:18437]
Step 4 of 6: 2-C-methyl-D-erythritol 2,4-cyclodiphosphate synthase (EC 4.6.1.12). Genes: ispF (DU002_05220, A0A368NMR4)
  4-CDP-2-C-methyl-D-erythritol 2-phosphate = 2-C-methyl-D-erythritol 2,4-cyclic diphosphate + CMP [RHEA:23864]
Step 5 of 6: (E)-4-hydroxy-3-methylbut-2-enyl-diphosphate synthase (flavodoxin) (EC 1.17.7.3). Genes: ispG (DU002_13470, A0A368NGF1)
  (2E)-4-hydroxy-3-methylbut-2-enyl diphosphate + oxidized [flavodoxin] + H2O + 2 H(+) = 2-C-methyl-D-erythritol 2,4-cyclic diphosphate + reduced [flavodoxin] [RHEA:43604]
Step 6 of 6: 4-hydroxy-3-methylbut-2-enyl diphosphate reductase (EC 1.17.7.4). Genes: ispH (DU002_14935, A0A368N8Z8)
  isopentenyl diphosphate + 2 oxidized [2Fe-2S]-[ferredoxin] + H2O = (2E)-4-hydroxy-3-methylbut-2-enyl diphosphate + 2 reduced [2Fe-2S]-[ferredoxin] + 2 H(+) [RHEA:24488]
  dimethylallyl diphosphate + 2 oxidized [2Fe-2S]-[ferredoxin] + H2O = (2E)-4-hydroxy-3-methylbut-2-enyl diphosphate + 2 reduced [2Fe-2S]-[ferredoxin] + 2 H(+) [RHEA:24825]

Pathway: isopentenyl diphosphate biosynthesis via DXP pathway (isoprenoid biosynthesis) in Corallincola holothuriorum.
